One subsystem of AGORA2 Paeniclostridium sordellii SSCC37615, a genome-scale metabolic model of Paeniclostridium sordellii SSCC37615, version 2.01: 11 reactions and 11 genes.
Reactions are grouped by the subsystem they have in other AGORA2 strains.

1. aspartate-semialdehyde dehydrogenase, EC 1.2.1.11
   L-Aspartate 4-semialdehyde + Nicotinamide adenine dinucleotide phosphate + hydrogenphosphate <=> 4-Phospho-L-aspartate + proton + Nicotinamide adenine dinucleotide phosphate - reduced  (cytoplasm)
   Genes: Paeniclostridium_sordellii_SSCC37615__.RAST.CDS.513
   MetaNetX MNXR832

2. aspartate kinase, EC 2.7.2.4
   L-aspartate + ATP <=> 4-Phospho-L-aspartate + ADP  (cytoplasm)
   Genes: Paeniclostridium_sordellii_SSCC37615__.RAST.CDS.379
   MetaNetX MNXR861

3. Phosphoserine Phosphatase (L-Serine), EC 3.1.3.3
   Water + O-Phospho-L-serine => hydrogenphosphate + L-serine  (cytoplasm)
   Genes: Paeniclostridium_sordellii_SSCC37615__.RAST.CDS.3104
   Rhea 21211; KEGG R00582; MetaNetX MNXR103260

4. Glycine Hydroxymethyltransferase, Reversible, EC 2.1.2.1
   L-serine + 5,6,7,8-Tetrahydrofolate <=> Glycine + Water + 5,10-Methylenetetrahydrofolate  (cytoplasm)
   Genes: Paeniclostridium_sordellii_SSCC37615__.RAST.CDS.2829
   Rhea 15484; KEGG R00945; MetaNetX MNXR100142

5. glycine-cleavage complex, EC 1.4.4.2
   Glycine + proton + Lipoylprotein => S-Aminomethyldihydrolipoylprotein + Carbon dioxide  (cytoplasm)
   Genes: Paeniclostridium_sordellii_SSCC37615__.RAST.CDS.621 or Paeniclostridium_sordellii_SSCC37615__.RAST.CDS.620
   MetaNetX MNXR55549

6. glycine cleavage complex, EC 2.1.2.10
   S-Aminomethyldihydrolipoylprotein + 5,6,7,8-Tetrahydrofolate => Dihydrolipolprotein + 5,10-Methylenetetrahydrofolate + Ammonium  (cytoplasm)
   Genes: Paeniclostridium_sordellii_SSCC37615__.RAST.CDS.2898 and unknown gene
   MetaNetX MNXR82977

7. glycine-cleavage complex, EC 1.8.1.4
   Dihydrolipolprotein + Nicotinamide adenine dinucleotide => proton + Lipoylprotein + Nicotinamide adenine dinucleotide - reduced  (cytoplasm)
   Genes: Paeniclostridium_sordellii_SSCC37615__.RAST.CDS.2904 or (Paeniclostridium_sordellii_SSCC37615__.RAST.CDS.2898 and unknown gene) or (Paeniclostridium_sordellii_SSCC37615__.RAST.CDS.621 and Paeniclostridium_sordellii_SSCC37615__.RAST.CDS.2898 and Paeniclostridium_sordellii_SSCC37615__.RAST.CDS.620)
   MetaNetX MNXR2572

8. glycine C-acetyltransferase, EC 2.3.1.29
   Acetyl-CoA + Glycine <=> L-2-amino-3-oxobutanoic acid + Coenzyme A  (cytoplasm)
   Genes: Paeniclostridium_sordellii_SSCC37615__.RAST.CDS.3159
   MetaNetX MNXR69171

9. L-threonine dehydrogenase, EC 1.1.1.103
   Nicotinamide adenine dinucleotide + L-threonine => L-2-amino-3-oxobutanoic acid + proton + Nicotinamide adenine dinucleotide - reduced  (cytoplasm)
   Genes: Paeniclostridium_sordellii_SSCC37615__.RAST.CDS.3160
   MetaNetX MNXR69968

10. L-Threonine Deaminase, EC 4.3.1.19
   L-threonine => 2-Oxobutanoate + Ammonium  (cytoplasm)
   Genes: Paeniclostridium_sordellii_SSCC37615__.RAST.CDS.150
   KEGG R00996; MetaNetX MNXR104714

11. 2-Oxobutanoate Dehydrogenase, Cytosolic
   2-Oxobutanoate + Coenzyme A + Nicotinamide adenine dinucleotide => Carbon dioxide + Nicotinamide adenine dinucleotide - reduced + Propanoyl-CoA  (cytoplasm)
   MetaNetX MNXR102133

Genes: Paeniclostridium_sordellii_SSCC37615__.RAST.CDS.513, Paeniclostridium_sordellii_SSCC37615__.RAST.CDS.379, Paeniclostridium_sordellii_SSCC37615__.RAST.CDS.621, Paeniclostridium_sordellii_SSCC37615__.RAST.CDS.620, Paeniclostridium_sordellii_SSCC37615__.RAST.CDS.2898, Paeniclostridium_sordellii_SSCC37615__.RAST.CDS.2904, Paeniclostridium_sordellii_SSCC37615__.RAST.CDS.2829, Paeniclostridium_sordellii_SSCC37615__.RAST.CDS.3159, Paeniclostridium_sordellii_SSCC37615__.RAST.CDS.3104, Paeniclostridium_sordellii_SSCC37615__.RAST.CDS.3160, Paeniclostridium_sordellii_SSCC37615__.RAST.CDS.150

Subsystem: Glycine, serine, alanine, and threonine metabolism